Organism: Daucus carota
Source: MapMan bin assignment (PLAZA 5.0)

Genes assigned to this bin (1):
- DCAR_000921

MapMan bin: Protein modification > glycosylation > N-linked glycosylation > oligosaccharyl transferase (OST) complex > component HAP6
Identifier: 18.1.1.5.6
Parent bin: Protein modification > glycosylation > N-linked glycosylation > oligosaccharyl transferase (OST) complex
